L-histidine biosynthesis in Enterococcus rotai

Class: Amino-acid biosynthesis. Proteins placed by automatic annotation (unreviewed entries).

Sub-pathway: L-histidine from 5-phospho-alpha-D-ribose 1-diphosphate
Step 1 of 9: ATP phosphoribosyltransferase (EC 2.4.2.17). Genes: hisG (ATZ35_09100, A0A0U2XJ79)
  1-(5-phospho-beta-D-ribosyl)-ATP + diphosphate = 5-phospho-alpha-D-ribose 1-diphosphate + ATP [RHEA:18473]
Step 2 of 9: phosphoribosyl-ATP diphosphatase (EC 3.6.1.31). Genes: hisE (ATZ35_09135, A0A0U2VVJ2)
  1-(5-phospho-beta-D-ribosyl)-ATP + H2O = 1-(5-phospho-beta-D-ribosyl)-5'-AMP + diphosphate + H(+) [RHEA:22828]
Step 3 of 9: phosphoribosyl-AMP cyclohydrolase (EC 3.5.4.19); phosphoribosyl-ATP diphosphatase (EC 3.6.1.31). Genes: hisI (ATZ35_09130, A0A0U2MX69)
  1-(5-phospho-beta-D-ribosyl)-5'-AMP + H2O = 1-(5-phospho-beta-D-ribosyl)-5-[(5-phospho-beta-D-ribosylamino)methylideneamino]imidazole-4-carboxamide [RHEA:20049]
  1-(5-phospho-beta-D-ribosyl)-ATP + H2O = 1-(5-phospho-beta-D-ribosyl)-5'-AMP + diphosphate + H(+) [RHEA:22828]
Step 4 of 9: 1-(5-phosphoribosyl)-5-[(5-phosphoribosylamino)methylideneamino]imidazole-4-carboxamide isomerase (EC 5.3.1.16). Genes: hisA (ATZ35_09120, A0A0U2XEL0)
  1-(5-phospho-beta-D-ribosyl)-5-[(5-phospho-beta-D-ribosylamino)methylideneamino]imidazole-4-carboxamide = 5-[(5-phospho-1-deoxy-D-ribulos-1-ylimino)methylamino]-1-(5-phospho-beta-D-ribosyl)imidazole-4-carboxamide [RHEA:15469]
Step 5 of 9: imidazole glycerol-phosphate synthase (EC 4.3.2.10). Genes: hisF (ATZ35_09125, A0A0U2NQY9)
  5-[(5-phospho-1-deoxy-D-ribulos-1-ylimino)methylamino]-1-(5-phospho-beta-D-ribosyl)imidazole-4-carboxamide + L-glutamine = D-erythro-1-(imidazol-4-yl)glycerol 3-phosphate + 5-amino-1-(5-phospho-beta-D-ribosyl)imidazole-4-carboxamide + L-glutamate + H(+) [RHEA:24793]
Step 5 of 9: imidazole glycerol-phosphate synthase (EC 4.3.2.10); glutaminase (EC 3.5.1.2). Genes: hisH (ATZ35_09115, A0A0U2XB11)
  5-[(5-phospho-1-deoxy-D-ribulos-1-ylimino)methylamino]-1-(5-phospho-beta-D-ribosyl)imidazole-4-carboxamide + L-glutamine = D-erythro-1-(imidazol-4-yl)glycerol 3-phosphate + 5-amino-1-(5-phospho-beta-D-ribosyl)imidazole-4-carboxamide + L-glutamate + H(+) [RHEA:24793]
  L-glutamine + H2O = L-glutamate + NH4(+) [RHEA:15889]
Step 6 of 9: imidazoleglycerol-phosphate dehydratase (EC 4.2.1.19). Genes: hisB (ATZ35_09110, A0A0U2VSF7)
  D-erythro-1-(imidazol-4-yl)glycerol 3-phosphate = 3-(imidazol-4-yl)-2-oxopropyl phosphate + H2O [RHEA:11040]
Step 7 of 9: histidinol-phosphate transaminase (EC 2.6.1.9). Genes: hisC (ATZ35_12730, A0A0U2WWD3)
  L-histidinol phosphate + 2-oxoglutarate = 3-(imidazol-4-yl)-2-oxopropyl phosphate + L-glutamate [RHEA:23744]
Step 8 of 9: histidinol-phosphatase (EC 3.1.3.15). Genes: ATZ35_04850 (A0A0U2VQ38)
  L-histidinol phosphate + H2O = L-histidinol + phosphate [RHEA:14465]
Step 9 of 9: histidinol dehydrogenase (EC 1.1.1.23). Genes: hisD (ATZ35_09105, A0A0U2IUC4)
  L-histidinol + 2 NAD(+) + H2O = L-histidine + 2 NADH + 3 H(+) [RHEA:20641]

Not placed at a step:
Other members. Genes: hisZ (ATZ35_09095, A0A0U2VI77)
